1,6-anhydro-N-acetylmuramate degradation in Basilea psittacipulmonis DSM 24701

Class: Amino-sugar metabolism. Proteins placed by automatic annotation (unreviewed entries).

Member: anhydro-N-acetylmuramic acid kinase (EC 2.7.1.170). Genes: anmK (IX83_02715, A0A077DDZ8)
  1,6-anhydro-N-acetyl-beta-muramate + ATP + H2O = N-acetyl-D-muramate 6-phosphate + ADP + H(+) [RHEA:24952]
